A KEGG organism pathway
Organism: Haliaeetus albicilla (white-tailed eagle) (Eukaryotes > Animals > Birds > Accipitriformes)
Derived from the reference map by orthology, which does not show that the pathway is active here.

Interactions and regulation (reference wiring, genes placed by orthology):
- Key: -> activation, -| inhibition, => induced expression, =| repressed expression, --- binding, -+- dissociation, ..> indirect effect, -/- lost interaction, ... state change.
- GNAS -> ADCY1 group (ADCY1, ADCY5, ADCY7, ADCY8, ADCY9)
- WNT2 group (WNT2, WNT3, WNT3A, WNT4, WNT5B, WNT7B, WNT7A, WNT8B, WNT8A, WNT9A, WNT9B, WNT10A, WNT11, WNT16, 104325003 [WNT11]) -> FZD2 group (FZD2, FZD3, FZD4, FZD6, FZD5, FZD10) (phosphorylation)
- FZD2 group -> GNAO1/104316875 [GNAQ] (phosphorylation)
- GNAO1/104316875 [GNAQ] -> DVL1/DVL3 (phosphorylation)
- DVL1/DVL3 -| GSK3B
- GSK3B -| CTNNB1 (phosphorylation)
- CTNNB1 -> TCF7L2/LEF1
- TCF7L2/LEF1 => MITF
- PRKACB -> the complex of CREBBP + CREB1 group (CREB1, CREB3L1, CREB3L2, 104316539 [CREB3]) (phosphorylation)
- the complex of CREBBP + CREB1 group => MITF
- KITLG -> KIT
- KIT -> HRAS/KRAS/NRAS
- HRAS/KRAS/NRAS -> RAF1
- RAF1 -> MAP2K1/MAP2K2 (phosphorylation)
- MAP2K1/MAP2K2 -> MAPK1 (phosphorylation)
- MAPK1 -> MITF (phosphorylation)
- MITF => TYR; TYRP1; DCT
- EDN1 -> EDNRB/104317790 [EDNRB]
- EDNRB/104317790 [EDNRB] -> GNAO1/GNAI3/GNAI1
- GNAO1/GNAI3/GNAI1 -> PLCB4/PLCB1/PLCB2
- PLCB4/PLCB1/PLCB2 is linked to CALM1 group (CALM1, CALML4, CALM2, 104311303 [CALM]) via Calcium cation
- PLCB4/PLCB1/PLCB2 is linked to PRKCA via Diacylglycerol
- CALM1 group -> CAMK2G/CAMK2D
- PRKCA ..> PRKACB

Genes:
- ASIP (104324618): agouti-signaling protein [K08725]
- GNAS (104321690): guanine nucleotide-binding protein G(s) subunit alpha isoform X1 [K04632]
- ADCY1 (104319114): adenylate cyclase type 1 [K08041; EC 4.6.1.1]
- ADCY5 (104317582): adenylate cyclase type 5 [K08045; EC 4.6.1.1]
- ADCY7 (104320370): adenylate cyclase type 7 isoform X1 [K08047; EC 4.6.1.1]
- ADCY8 (104318994): adenylate cyclase type 8 [K08048; EC 4.6.1.1]
- ADCY9 (104320863): adenylate cyclase type 9 [K08049; EC 4.6.1.1]
- PRKACB (104317122): cAMP-dependent protein kinase catalytic subunit beta [K04345; EC 2.7.11.11]
- CREB1 (104325151): cyclic AMP-responsive element-binding protein 1 [K05870]
- CREB3L1 (104319741): cyclic AMP-responsive element-binding protein 3-like protein 1 [K09048]
- 104316539: cyclic AMP-responsive element-binding protein 3-like [K09048]
- CREB3L2 (104313474): cyclic AMP-responsive element-binding protein 3-like protein 2 [K09048]
- CREBBP (104321861): LOW QUALITY PROTEIN: CREB-binding protein-like [K04498; EC 2.3.1.48]
- MITF (104320389): microphthalmia-associated transcription factor isoform X1 [K09455]
- WNT2 (104311888): protein Wnt-2 [K00182]
- WNT3 (104324522): proto-oncogene Wnt-3 [K00312]
- WNT3A (104314511): protein Wnt-3a [K00312]
- WNT4 (104316584): protein Wnt-4 [K00408]
- WNT5B (104323314): protein Wnt-5b [K00444]
- WNT7B (104325696): protein Wnt-7b [K00572]
- WNT7A (104318186): protein Wnt-7a [K00572]
- WNT8B (104321545): protein Wnt-8b [K00714]
- WNT8A (104324162): LOW QUALITY PROTEIN: protein Wnt-8c-like [K00714]
- WNT9A (104315761): protein Wnt-9a [K01064]
- WNT9B (104316200): protein Wnt-9b [K01064]
- WNT10A (104324672): protein Wnt-10a [K01357]
- 104325003: protein Wnt-11b-like [K01384]
- WNT11 (104323595): protein Wnt-11 [K01384]
- WNT16 (104318570): protein Wnt-16 [K01558]
- FZD5 (104313490): frizzled-7-like [K02432]
- FZD2 (104315737): frizzled-2 [K02235]
- FZD3 (104317965): frizzled-3 [K02329]
- FZD4 (104317692): frizzled-4 [K02354]
- FZD6 (104323253): frizzled-6 [K02376]
- FZD10 (104310764): frizzled-10 [K02842]
- GNAO1 (104318753): guanine nucleotide-binding protein G(o) subunit alpha [K04534]
- 104316875: guanine nucleotide-binding protein G(q) subunit alpha [K04634]
- DVL1 (104319666): LOW QUALITY PROTEIN: segment polarity protein dishevelled homolog DVL-1 [K02353]
- DVL3 (104323971): segment polarity protein dishevelled homolog DVL-3-like [K02353]
- GSK3B (104319813): glycogen synthase kinase-3 beta [K03083; EC 2.7.11.26]
- CTNNB1 (104320149): catenin beta-1 [K02105]
- TCF7L2 (104324218): transcription factor 7-like 2 [K04491]
- LEF1 (104314291): lymphoid enhancer-binding factor 1 [K04492]
- KITLG (104323587): kit ligand [K05461]
- KIT (104322468): mast/stem cell growth factor receptor Kit [K05091; EC 2.7.10.1]
- HRAS (104317684): GTPase HRas [K02833]
- KRAS (104323482): GTPase KRas [K07827]
- NRAS (104318405): GTPase NRas [K07828]
- RAF1 (104321152): RAF proto-oncogene serine/threonine-protein kinase isoform X1 [K04366; EC 2.7.11.1]
- MAP2K1 (104322861): dual specificity mitogen-activated protein kinase kinase 1 [K04368; EC 2.7.12.2]
- MAP2K2 (104318307): dual specificity mitogen-activated protein kinase kinase 2 [K04369; EC 2.7.12.2]
- MAPK1 (104319172): LOW QUALITY PROTEIN: mitogen-activated protein kinase 1-like [K04371; EC 2.7.11.24]
- TYR (104317037): tyrosinase [K00505; EC 1.14.18.1]
- TYRP1 (104311881): 5,6-dihydroxyindole-2-carboxylic acid oxidase [K00506; EC 1.14.18.-]
- DCT (104317900): L-dopachrome tautomerase [K01827; EC 5.3.3.12]
- EDN1 (104319353): endothelin-1 [K16366]
- EDNRB (104320402): endothelin B receptor [K04198]
- 104317790: endothelin B receptor-like [K04198]
- GNAI3 (104320070): guanine nucleotide-binding protein G(k) subunit alpha-like [K04630]
- GNAI1 (104311213): guanine nucleotide-binding protein G(i) subunit alpha-1 [K04630]
- PLCB4 (104322394): 1-phosphatidylinositol 4,5-bisphosphate phosphodiesterase beta-4 isoform X1 [K05858; EC 3.1.4.11]
- PLCB1 (104317497): 1-phosphatidylinositol 4,5-bisphosphate phosphodiesterase beta-1 [K05858; EC 3.1.4.11]
- PLCB2 (104317813): 1-phosphatidylinositol 4,5-bisphosphate phosphodiesterase beta-2 isoform X1 [K05858; EC 3.1.4.11]
- 104311303: calmodulin-like [K02183]
- CALM1 (104320271): LOW QUALITY PROTEIN: calmodulin-A-like [K02183]
- CALML4 (104322318): calmodulin-like protein 4 [K02183]
- CALM2 (104322824): calmodulin [K02183]
- CAMK2G (104313645): calcium/calmodulin-dependent protein kinase type II subunit gamma isoform X1 [K04515; EC 2.7.11.17]
- CAMK2D (104321755): calcium/calmodulin-dependent protein kinase type II subunit delta [K04515; EC 2.7.11.17]
- PRKCA (104313281): protein kinase C alpha type [K02677; EC 2.7.11.13]

Name of this pathway: Melanogenesis - Haliaeetus albicilla (white-tailed eagle)
KEGG pathway hald04916
Class: Organismal Systems > Endocrine system
